Galactose degradation II

Organism: Chlamydomonas reinhardtii
Source: Plant Reactome R-CRE-1119452; GO: beta-D-galactose catabolic process via UDP-galactose, Leloir pathway (GO:0033499)

Inferred computationally, by protein orthology, from the curated rice pathway; names of forms and residue numbers follow that pathway's proteins.

Part of: Carbohydrate metabolism

Steps (the source gives no order):

1. Galactokinase
Equation: ATP + Gal -> Gal1P + ADP
Takes place in: cytosol
Enzyme or catalyst: CHLRE_17g732300v5, galactokinase activity (EC 2.7.1.6)
Where:
  Gal = aldehydo-D-galactose
  Gal1P = alpha-D-galactose 1-phosphate

2. UTP--glucose-1-phosphate uridylyltransferase
Equation: PPi + UDP-Glc -> G1P + UTP
Takes place in: cytosol
Enzyme or catalyst: CHLRE_04g229700v5, UTP:glucose-1-phosphate uridylyltransferase activity (EC 2.7.7.9)
Where:
  UDP-Glc = UDP-alpha-D-glucose(2-)
  G1P = alpha-D-glucose 1-phosphate(2-)
Follows, from another pathway: Phosphoglucomutase (in Starch biosynthesis)
Leads on, in another pathway, to: Phosphoglucomutase (in Starch biosynthesis); Phosphoglucomutase (plastid stroma) (in Starch biosynthesis)

3. UDP-glucose 6-dehydrogenase
Equation: UDP-Glc + H2O + 2 NAD+ -> UDP-GlcA + 2 NADH
Takes place in: cytosol
Enzyme or catalyst: Homologues of UDP-glucose 6-dehydrogenase (LOC_OS12G25690.1), UDP-glucose 6-dehydrogenase activity (EC 1.1.1.22)
Where:
  UDP-GlcA = UDP-alpha-D-glucuronate(3-)
  Homologues of UDP-glucose 6-dehydrogenase (LOC_OS12G25690.1) = any of CHLRE_12g532450v5, CHLRE_07g357200v5, CHLRE_06g278185v5

Members (5): CHLRE_04g229700v5, CHLRE_06g278185v5, CHLRE_07g357200v5, CHLRE_12g532450v5, CHLRE_17g732300v5